# Sulfur metabolism - Nitrobacter hamburgensis
KEGG pathway nha00920
Organism: Nitrobacter hamburgensis (Prokaryotes > Bacteria > Alphaproteobacteria > Nitrobacter)
The steps and any description are KEGG's general ones. This genome's genes are matched to them by orthology.
Class: Metabolism > Energy metabolism

## Assimilatory sulfate reduction, sulfate => H2S (module M00176, complete in this genome)
(1) Sulfate <=> Adenylyl sulfate. ATP + Sulfate <=> Diphosphate + Adenylyl sulfate (R00529, EC 2.7.7.4). Catalysed by bifunctional enzyme CysN/CysC: Nham_3564; sulfate adenylyltransferase subunit 2: Nham_3563.
(2) Adenylyl sulfate => 3'-Phosphoadenylyl sulfate. ATP + Adenylyl sulfate <=> ADP + 3'-Phosphoadenylyl sulfate (R00509, EC 2.7.1.25). Catalysed by bifunctional enzyme CysN/CysC: Nham_3564.
(3) 3'-Phosphoadenylyl sulfate => Sulfite. Thioredoxin + 3'-Phosphoadenylyl sulfate <=> Thioredoxin disulfide + Sulfite + Adenosine 3',5'-bisphosphate (R02021, EC 1.8.4.8). Catalysed by phosphoadenosine phosphosulfate reductase: Nham_3561.
(4) Sulfite <=> Hydrogen sulfide. Hydrogen sulfide + 3 NADP+ + 3 H2O <=> Sulfite + 3 NADPH + 3 H+ (R00858, EC 1.8.1.2). Catalysed by sulfite reductase (NADPH) flavoprotein alpha-component: Nham_0682; sulfite reductase (NADPH) hemoprotein beta-component: Nham_0683.

## Cysteine biosynthesis, serine => cysteine (module M00021, complete in this genome)
(1) L-Serine => O-Acetyl-L-serine. L-Serine + Acetyl-CoA <=> O-Acetyl-L-serine + CoA (R00586, EC 2.3.1.30). Catalysed by serine O-acetyltransferase: Nham_2579.
(2) O-Acetyl-L-serine + Hydrogen sulfide => L-Cysteine. O-Acetyl-L-serine + Hydrogen sulfide <=> L-Cysteine + Acetate (R00897, EC 2.5.1.47). Catalysed by cysteine synthase: Nham_1773, Nham_2067.

## Dimethylsulfoniopropionate (DMSP) degradation, demethylation pathway, DMSP => methanethiol (module M00990, partly present)
(1) S,S-Dimethyl-beta-propiothetin => 3-(Methylthio)propanoate. Reaction R10333. No gene is listed for this step.
(2) 3-(Methylthio)propanoate => 3-(Methylthio)propanoyl-CoA. ATP + 3-(Methylthio)propanoate + CoA <=> AMP + Diphosphate + 3-(Methylthio)propanoyl-CoA (R10820, EC 6.2.1.44). Catalysed by 3-(methylthio)propionyl---CoA ligase: Nham_0759, Nham_2005.
(3) 3-(Methylthio)propanoyl-CoA => 3-(Methylthio)acryloyl-CoA. 3-(Methylthio)propanoyl-CoA + Acceptor <=> 3-(Methylthio)acryloyl-CoA + Reduced acceptor (R11130, EC 1.3.99.41). Catalysed by 3-(methylsulfanyl)propanoyl-CoA dehydrogenase: Nham_0782.
(4) 3-(Methylthio)acryloyl-CoA => Methanethiol + Acetaldehyde. Reaction R10936. No gene is listed for this step.

## Further reactions
* Thiosulfate => Sulfate. Thiosulfate + 5 H2O + 8 Ferricytochrome c <=> 2 Sulfate + 8 Ferrocytochrome c + 10 H+ (R10151). Catalysed by L-cysteine S-thiosulfotransferase: Nham_3673; L-cysteine S-thiosulfotransferase: Nham_3676; S-sulfosulfanyl-L-cysteine sulfohydrolase: Nham_3671; sulfane dehydrogenase subunit SoxC: Nham_1093; sulfur-oxidizing protein SoxY: Nham_3675; sulfur-oxidizing protein SoxZ: Nham_3674; S-disulfanyl-L-cysteine oxidoreductase SoxD: Nham_1094.
* 3'-Phosphoadenylyl sulfate => Adenylyl sulfate. 3'-Phosphoadenylyl sulfate + H2O <=> Adenylyl sulfate + Orthophosphate (R00508, EC 3.1.3.7). Catalysed by 3'(2'), 5'-bisphosphate nucleotidase: Nham_3378.
* Sulfite => Sulfate. Sulfite + H2O + 2 Ferricytochrome c <=> Sulfate + 2 Ferrocytochrome c + 2 H+ (R00528, EC 1.8.2.1). Catalysed by sulfite dehydrogenase (cytochrome) subunit B: Nham_3395; sulfite dehydrogenase (cytochrome) subunit A: Nham_3394.
* Sulfite => Sulfate. Sulfite + Oxygen + H2O <=> Sulfate + Hydrogen peroxide (R00533, EC 1.8.3.1). Catalysed by sulfite oxidase: Nham_4081, Nham_0916.
* O-Succinyl-L-homoserine + Hydrogen sulfide => Succinate + L-Homocysteine. O-Succinyl-L-homoserine + Hydrogen sulfide <=> L-Homocysteine + Succinate (R01288, EC 2.5.1.48, 2.5.1.-). Catalysed by cystathionine gamma-synthase: Nham_0684; O-succinylhomoserine sulfhydrylase: Nham_0219.
* Hydrogen sulfide => Polysulfide. n Hydrogen sulfide + n Quinone <=> Polysulfide + n Hydroquinone (R10152, EC 1.8.5.4). Catalysed by sulfide:quinone oxidoreductase: Nham_0947.
* Methanethiol => Dimethyl sulfide. S-Adenosyl-L-methionine + Methanethiol <=> S-Adenosyl-L-homocysteine + Dimethyl sulfide (R11546, EC 2.1.1.334). Catalysed by methanethiol S-methyltransferase: Nham_4413.
* Thiosulfate => Sulfite. Thiosulfate + Cyanide ion <=> Sulfite + Thiocyanate (R01931, EC 2.8.1.1). Catalysed by thiosulfate/3-mercaptopyruvate sulfurtransferase: Nham_2916.
* L-Homoserine => O-Succinyl-L-homoserine. Succinyl-CoA + L-Homoserine <=> CoA + O-Succinyl-L-homoserine (R01777, EC 2.3.1.46). Catalysed by homoserine O-acetyltransferase/O-succinyltransferase: Nham_0676.

## Other genes on the map
* Nham_3560: Thiosulphate-binding protein [K23163]
* Nham_3559: Sulfate ABC transporter, permease protein CysT [K02046]
* Nham_3558: Sulfate ABC transporter, permease protein CysW [K02047]
* Nham_3557: Sulphate transport system permease protein 1 [K02045; EC 7.3.2.3]

## Modules complete in this genome
* Cysteine biosynthesis, serine => cysteine (M00021)
* Assimilatory sulfate reduction, sulfate => H2S (M00176)
* Sulfur oxidation, SOX system, thiosulfate => sulfate (M00595)
